One subsystem of Path2Models BMID000000140919, a genome-scale metabolic model of Xenopus laevis: 6 reactions and 7 genes.
The model assigns no subsystems; reactions are grouped by the KEGG pathway of their KEGG reaction, so a group may be only a fragment of its pathway. Arrows are two-way because the pipeline did not curate directions.

- H(+) + L-glutamine zwitterion + ADP + phosphate ⇌ NH4(+) + ATP + L-glutamate in the intracellular. L-Glutamate:ammonia ligase (ADP-forming) (EC 6.3.1.2), encoded by glull.S or glul.L or glull.L or glul.S or MGC84751.
- H2O + NAD(+) + L-glutamate ⇌ H(+) + NADH(2-) + NH4(+) + 2-oxoglutarate in the intracellular. L-glutamate:NAD+ oxidoreductase (deaminating) (EC 1.4.1.2, 1.4.1.3, 1.4.1.4), encoded by glud1.S.
- H2O + NADP(+) + L-glutamate ⇌ H(+) + NH4(+) + 2-oxoglutarate + NADPH in the intracellular. L-Glutamate:NADP+ oxidoreductase (deaminating) (EC 1.4.1.13, 1.4.1.2, 1.4.1.3, 1.4.1.4), encoded by glud1.S.
- H(+) + NADH(2-) + 2-oxoglutarate + L-glutamine zwitterion ⇌ NAD(+) + 2 L-glutamate in the intracellular. L-glutamate:NAD+ oxidoreductase (transaminating) (EC 1.4.1.14), encoded by glud1.S.
- H(+) + 2-oxoglutarate + L-glutamine zwitterion + NADPH ⇌ NADP(+) + 2 L-glutamate in the intracellular. L-Glutamate:NADP+ oxidoreductase (transaminating) (EC 1.4.1.13), encoded by glud1.S.
- 3 H(+) + carbamoyl phosphate(2-) + 2 ADP + phosphate ⇌ CO(2) + NH4(+) + H2O + 2 ATP in the intracellular. Carbon-dioxide:ammonia ligase (ADP-forming,carbamate-phosphorylating) (EC 6.3.4.16), encoded by cps1.L.

Subsystem: Nitrogen metabolism